# Solute transport

Organism: Durio zibethinus
Source: MapMan bin assignment (PLAZA 5.0)

Solute transport > primary active transport (271):
Duzib008G0002, Duzib041G0045, Duzib041G0574, Duzib041G0616, Duzib052G0609, Duzib052G1227, Duzib068G0319, Duzib068G0596, Duzib068G1279, Duzib084G0107, Duzib084G0126, Duzib084G0321, Duzib084G0552, Duzib084G0625, Duzib084G0669, Duzib084G1174, Duzib084G1201, Duzib093G0068, Duzib093G0274, Duzib093G0373, Duzib093G0528, Duzib093G0592, Duzib093G0600, Duzib093G0608, Duzib093G0634,
Duzib093G0959, Duzib093G1114, Duzib093G1150, Duzib093G1359, Duzib093G1437, Duzib093G1703, Duzib093G1824, Duzib093G1866, Duzib093G1934, Duzib093G2237, Duzib106G0045, Duzib106G0309, Duzib106G0327, Duzib106G0522, Duzib106G0604, Duzib106G0914, Duzib106G1370, Duzib106G1494, Duzib106G1784, Duzib114G0038, Duzib114G0068, Duzib114G0078, Duzib114G0355, Duzib114G0365, Duzib114G0393,
Duzib114G0423, Duzib114G1012, Duzib116G0251, Duzib116G0282, Duzib116G0318, Duzib116G0826, Duzib128G0161, Duzib128G0220, Duzib128G0470, Duzib128G0851, Duzib128G1028, Duzib128G1168, Duzib128G1226, Duzib128G1299, Duzib128G1358, Duzib128G1449, Duzib128G1628, Duzib128G1663, Duzib128G1792, Duzib128G1926, Duzib132G0079, Duzib132G0085, Duzib132G0104, Duzib132G0270, Duzib132G0291,
Duzib132G0340, Duzib132G0467, Duzib132G0619, Duzib132G0720, Duzib133G0240, Duzib133G0344, Duzib133G0635, Duzib133G1089, Duzib133G1411, Duzib138G0653, Duzib138G0735, Duzib138G0766, Duzib138G0798, Duzib138G1108, Duzib138G1305, Duzib138G1855, Duzib147G0037, Duzib147G0145, Duzib147G0173, Duzib147G0257, Duzib147G0283, Duzib147G0304, Duzib147G0762, Duzib147G0786, Duzib147G0799,
Duzib147G0831, Duzib147G0912, Duzib147G0980, Duzib147G1113, Duzib147G1194, Duzib147G1302, Duzib150G0019, Duzib150G0102, Duzib150G0125, Duzib150G0147, Duzib150G0165, Duzib150G0211, Duzib150G0462, Duzib150G0585, Duzib150G0835, Duzib150G0838, Duzib150G0913, Duzib150G1258, Duzib150G1273, Duzib150G1472, Duzib150G1515, Duzib151G0066, Duzib151G0617, Duzib151G0973, Duzib151G1062,
Duzib151G1097, Duzib151G1098, Duzib160G0476, Duzib160G0489, Duzib160G0619, Duzib160G0708, Duzib160G0715, Duzib160G0766, Duzib160G0873, Duzib168G0252, Duzib168G0366, Duzib168G0508, Duzib168G0683, Duzib168G0767, Duzib168G0829, Duzib168G0947, Duzib168G0970, Duzib168G1227, Duzib168G1320, Duzib168G1616, Duzib168G1763, Duzib168G1778, Duzib168G1799, Duzib168G2364, Duzib170G0003,
Duzib170G0379, Duzib170G0444, Duzib170G0455, Duzib170G0665, Duzib170G0776, Duzib170G1006, Duzib170G1035, Duzib170G1123, Duzib170G1142, Duzib177G0025, Duzib177G0167, Duzib177G0181, Duzib177G0522, Duzib177G0564, Duzib177G0664, Duzib177G0754, Duzib177G0964, Duzib177G1136, Duzib177G1193, Duzib187G0093, Duzib187G0120, Duzib187G0241, Duzib187G0838, Duzib187G0896, Duzib187G1390,
Duzib187G1412, Duzib187G1504, Duzib187G1633, Duzib187G1812, Duzib187G1839, Duzib192G0097, Duzib192G0250, Duzib192G0427, Duzib192G0563, Duzib192G0570, Duzib192G0714, Duzib192G0795, Duzib192G0915, Duzib192G0966, Duzib205G0127, Duzib205G0134, Duzib205G0234, Duzib205G0361, Duzib205G0708, Duzib205G0748, Duzib205G1040, Duzib205G1136, Duzib205G1230, Duzib205G1514, Duzib205G1562,
Duzib205G1633, Duzib205G2019, Duzib205G2061, Duzib211G0082, Duzib211G0391, Duzib211G0545, Duzib211G0685, Duzib212G0109, Duzib212G0228, Duzib212G0597, Duzib212G1011, Duzib213G0416, Duzib213G0574, Duzib213G0696, Duzib213G0711, Duzib213G0961, Duzib213G1011, Duzib213G1078, Duzib235G0107, Duzib235G0117, Duzib235G0196, Duzib235G0209, Duzib235G0271, Duzib235G0529, Duzib235G0653,
Duzib235G0654, Duzib235G0837, Duzib235G0926, Duzib235G0941, Duzib235G0942, Duzib235G1032, Duzib235G1084, Duzib235G1118, Duzib235G1158, Duzib235G1159, Duzib235G1255, Duzib235G1262, Duzib235G1518, Duzib248G0097, Duzib248G0157, Duzib248G0940, Duzib248G0990, Duzib248G1284, Duzib248G1636, Duzib251G0271, Duzib251G0327, Duzib251G0335, Duzib251G0508, Duzib251G0778, Duzib251G0791,
Duzib264G0175, Duzib264G0257, Duzib264G0281, Duzib264G0420, Duzib264G0437, Duzib264G0586, Duzib264G0780, Duzib264G0824, Duzib264G0969, Duzib264G0987, Duzib264G1109, Duzib264G1164, Duzib268G0248, Duzib268G0322, Duzib268G0563, Duzib268G0569, Duzib268G1258, Duzib268G1280, Duzib268G1320, Duzib268G1376, Duzib268G1739

Solute transport > carrier-mediated transport (1153):
Duzib170G0348, Duzib264G0379, Duzib268G0625, Duzib211G0604, Duzib106G1045, Duzib170G0129, Duzib264G0991, Duzib168G0156, Duzib132G0621, Duzib114G0542, Duzib093G0084, Duzib235G0892, Duzib068G1296, Duzib212G0247, Duzib132G1182, Duzib150G0687, Duzib168G0316, Duzib177G0687, Duzib248G1626, Duzib106G0316, Duzib248G0654, Duzib251G0765, Duzib093G1790, Duzib128G0024, Duzib170G0697,
Duzib213G0868, Duzib106G1819, Duzib132G1072, Duzib128G1939, Duzib138G1616, Duzib268G0153, Duzib106G1355, Duzib268G1463, Duzib041G0382, Duzib168G1270, Duzib150G0206, Duzib147G1066, Duzib128G0985, Duzib168G0429, Duzib187G0156, Duzib205G0166, Duzib177G1147, Duzib248G0501, Duzib251G0413, Duzib268G1071, Duzib132G0548, Duzib132G1140, Duzib205G1015, Duzib138G0755, Duzib041G0358,
Duzib264G0981, Duzib177G0314, Duzib093G1780, Duzib264G1218, Duzib138G0998, Duzib093G0205, Duzib268G0109, Duzib187G2010, Duzib150G0231, Duzib151G0946, Duzib132G0864, Duzib205G0616, Duzib187G1526, Duzib138G1286, Duzib187G1893, Duzib268G0685, Duzib192G0392, Duzib116G0695, Duzib084G1089, Duzib187G1859, Duzib151G0501, Duzib205G0168, Duzib187G1401, Duzib248G0962, Duzib212G0700,
Duzib168G0673, Duzib177G0450, Duzib138G1873, Duzib068G0318, Duzib251G0220, Duzib187G1310, Duzib052G0962, Duzib160G0297, Duzib192G0527, Duzib116G0576, Duzib052G1183, Duzib235G1209, Duzib251G0744, Duzib168G1154, Duzib150G0980, Duzib150G1557, Duzib248G1461, Duzib170G1065, Duzib205G1186, Duzib212G1022, Duzib177G0956, Duzib147G0569, Duzib235G0908, Duzib052G0097, Duzib093G0860,
Duzib264G0942, Duzib235G1162, Duzib116G0553, Duzib151G1032, Duzib160G0786, Duzib041G0168, Duzib151G0719, Duzib235G1270, Duzib068G0931, Duzib147G0089, Duzib192G0942, Duzib268G0929, Duzib248G0456, Duzib128G0062, Duzib212G0485, Duzib147G0871, Duzib093G0713, Duzib251G0898, Duzib106G0778, Duzib212G0475, Duzib151G0320, Duzib128G0915, Duzib264G1057, Duzib132G0351, Duzib212G0244,
Duzib128G0794, Duzib205G0561, Duzib168G1959, Duzib168G0890, Duzib187G0384, Duzib251G0040, Duzib052G0500, Duzib268G0155, Duzib084G0504, Duzib205G1140, Duzib106G1001, Duzib132G0045, Duzib151G0608, Duzib205G0878, Duzib106G1271, Duzib248G0879, Duzib168G2133, Duzib093G2219, Duzib251G0318, Duzib187G1398, Duzib213G0068, Duzib093G1156, Duzib114G0904, Duzib052G0595, Duzib132G0721,
Duzib160G0671, Duzib128G1963, Duzib147G0375, Duzib147G0914, Duzib264G1288, Duzib084G0690, Duzib093G0723, Duzib114G1047, Duzib041G0025, Duzib170G0660, Duzib248G0138, Duzib132G0867, Duzib128G1117, Duzib093G0299, Duzib160G0006, Duzib248G1372, Duzib147G1559, Duzib150G0866, Duzib138G0541, Duzib168G1297, Duzib150G1043, Duzib235G0633, Duzib160G0256, Duzib205G1359, Duzib128G0255,
Duzib192G0179, Duzib170G0114, Duzib268G0640, Duzib248G0955, Duzib138G0889, Duzib205G0815, Duzib084G0650, Duzib068G0754, Duzib150G0991, Duzib150G1607, Duzib211G0168, Duzib205G1397, Duzib264G1244, Duzib041G0686, Duzib205G1196, Duzib187G0608, Duzib093G1200, Duzib052G0130, Duzib160G0512, Duzib248G0987, Duzib235G0362, Duzib205G2056, Duzib150G0651, Duzib093G2178, Duzib068G1196,
Duzib114G0270, Duzib041G0518, Duzib116G0844, Duzib093G2123, Duzib068G1037, Duzib235G1441, Duzib084G1310, Duzib150G0414, Duzib150G0926, Duzib068G0787, Duzib147G0987, Duzib116G0814, Duzib041G0386, Duzib213G0805, Duzib168G1145, Duzib264G0577, Duzib068G0536, Duzib128G0225, Duzib251G0954, Duzib248G0919, Duzib177G1100, Duzib133G1043, Duzib268G0728, Duzib132G0938, Duzib235G0217,
Duzib114G0122, Duzib264G0477, Duzib093G0328, Duzib213G0462, Duzib133G0341, Duzib093G1427, Duzib177G0193, Duzib212G0457, Duzib248G0434, Duzib160G0542, Duzib251G0949, Duzib251G0834, Duzib235G0614, Duzib147G0576, Duzib093G0397, Duzib264G0698, Duzib268G0740, Duzib147G1295, Duzib168G0404, Duzib084G0367, Duzib150G1317, Duzib205G1445, Duzib177G0173, Duzib114G0086, Duzib251G0584,
Duzib212G0653, Duzib132G0169, Duzib213G0848, Duzib268G0251, Duzib132G0577, Duzib128G1873, Duzib205G0946, Duzib084G1055, Duzib235G0552, Duzib248G0821, Duzib093G1436, Duzib168G0717, Duzib093G0779, Duzib128G1657, Duzib116G0465, Duzib235G0606, Duzib168G1764, Duzib160G0434, Duzib106G0397, Duzib138G1062, Duzib138G1924, Duzib248G1003, Duzib147G1222, Duzib177G1190, Duzib041G0653,
Duzib213G0614, Duzib268G0744, Duzib235G0213, Duzib251G0865, Duzib177G0184, Duzib235G1289, Duzib132G0604, Duzib116G0568, Duzib093G0991, Duzib114G0404, Duzib128G0082, Duzib052G0802, Duzib268G0919, Duzib211G0087, Duzib147G0416, Duzib264G0275, Duzib168G0538, Duzib248G0244, Duzib116G0419, Duzib213G0406, Duzib235G0351, Duzib147G0265, Duzib177G0658, Duzib160G0483, Duzib248G0589,
Duzib205G1968, Duzib084G1080, Duzib168G1253, Duzib093G0206, Duzib251G0678, Duzib160G0411, Duzib116G0835, Duzib177G0508, Duzib052G0605, Duzib248G0249, Duzib068G0829, Duzib138G1621, Duzib160G0637, Duzib041G0377, Duzib147G0352, Duzib248G0994, Duzib187G0562, Duzib076G0001, Duzib041G0671, Duzib114G0999, Duzib205G1724, Duzib128G1469, Duzib132G1123, Duzib170G0737, Duzib150G0540,
Duzib251G0530, Duzib068G0889, Duzib151G0871, Duzib133G0514, Duzib268G1193, Duzib041G0360, Duzib147G0944, Duzib264G1067, Duzib138G1216, Duzib268G0319, Duzib093G0771, Duzib187G1711, Duzib264G0930, Duzib150G1006, Duzib248G0638, Duzib205G0038, Duzib235G1442, Duzib264G1281, Duzib187G0648, Duzib138G0961, Duzib177G0056, Duzib264G0353, Duzib192G0339, Duzib106G0184, Duzib106G0740,
Duzib150G0516, Duzib116G0336, Duzib114G0844, Duzib093G1094, Duzib133G1162, Duzib106G1479, Duzib052G0421, Duzib235G1106, Duzib150G0003, Duzib248G1624, Duzib116G0730, Duzib251G0032, Duzib151G0292, Duzib187G0119, Duzib041G0105, Duzib170G1016, Duzib128G0202, Duzib093G1798, Duzib205G0592, Duzib268G0323, Duzib192G0617, Duzib147G0783, Duzib264G1283, Duzib106G1150, Duzib251G0190,
Duzib116G0129, Duzib147G1149, Duzib068G0028, Duzib264G0959, Duzib106G1207, Duzib128G1058, Duzib205G0734, Duzib106G1119, Duzib187G1883, Duzib168G1680, Duzib128G1844, Duzib084G0727, Duzib052G1150, Duzib147G0150, Duzib128G1263, Duzib150G0829, Duzib187G0454, Duzib147G1437, Duzib160G0660, Duzib133G1109, Duzib114G0180, Duzib147G0374, Duzib205G1024, Duzib160G0701, Duzib114G0834,
Duzib213G0177, Duzib168G2196, Duzib128G1843, Duzib177G0009, Duzib150G1630, Duzib205G1862, Duzib147G1645, Duzib106G0563, Duzib138G0458, Duzib248G0379, Duzib093G1176, Duzib268G0362, Duzib106G1898, Duzib192G0205, Duzib084G0793, Duzib128G0988, Duzib268G0721, Duzib251G0333, Duzib093G0751, Duzib168G2079, Duzib235G1337, Duzib084G0613, Duzib268G1244, Duzib132G0666, Duzib213G1039,
Duzib147G0110, Duzib138G1275, Duzib170G0573, Duzib168G0005, Duzib138G0031, Duzib052G1014, Duzib068G1108, Duzib052G0872, Duzib248G0423, Duzib168G1375, Duzib168G0077, Duzib235G0522, Duzib168G2043, Duzib187G0175, Duzib205G0746, Duzib205G1853, Duzib147G1127, Duzib248G0951, Duzib177G0624, Duzib132G0988, Duzib248G0263, Duzib205G0945, Duzib251G0640, Duzib177G0988, Duzib235G0141,
Duzib132G1089, Duzib147G1582, Duzib268G1342, Duzib170G1047, Duzib150G0518, Duzib150G0135, Duzib177G0103, Duzib128G1334, Duzib128G1349, Duzib093G0489, Duzib093G0856, Duzib138G0910, Duzib192G0629, Duzib160G0059, Duzib147G0495, Duzib168G2026, Duzib177G1186, Duzib264G1247, Duzib133G0479, Duzib177G0602, Duzib133G0811, Duzib264G0320, Duzib138G1220, Duzib150G0190, Duzib147G0241,
Duzib213G0246, Duzib248G0876, Duzib235G1368, Duzib084G1021, Duzib235G0902, Duzib151G0065, Duzib106G1167, Duzib160G0699, Duzib192G0369, Duzib177G0621, Duzib251G0148, Duzib205G1508, Duzib150G0160, Duzib068G1030, Duzib211G0270, Duzib132G0996, Duzib128G1296, Duzib205G1631, Duzib168G0977, Duzib084G0138, Duzib205G1784, Duzib106G0713, Duzib268G0472, Duzib132G0014, Duzib068G1064,
Duzib168G1930, Duzib128G1652, Duzib128G1530, Duzib147G0498, Duzib116G0216, Duzib205G1268, Duzib106G1649, Duzib147G0940, Duzib151G0325, Duzib084G0985, Duzib150G1234, Duzib248G1244, Duzib235G0752, Duzib264G0103, Duzib160G0564, Duzib251G0232, Duzib084G0747, Duzib235G1489, Duzib106G1294, Duzib264G0670, Duzib133G1128, Duzib132G0498, Duzib138G1117, Duzib168G0632, Duzib168G1539,
Duzib205G0900, Duzib068G0957, Duzib177G0876, Duzib268G0530, Duzib052G1112, Duzib147G0114, Duzib150G0416, Duzib068G0480, Duzib177G0545, Duzib052G1141, Duzib128G1687, Duzib147G1497, Duzib150G0659, Duzib168G0599, Duzib106G0707, Duzib187G0669, Duzib177G0228, Duzib138G1499, Duzib235G1515, Duzib093G0685, Duzib133G0396, Duzib192G0953, Duzib084G1163, Duzib213G0367, Duzib052G0811,
Duzib168G1508, Duzib084G0946, Duzib168G2203, Duzib128G0986, Duzib138G1654, Duzib041G0369, Duzib187G1479, Duzib116G0228, Duzib041G0074, Duzib041G0334, Duzib138G0588, Duzib132G0879, Duzib132G0991, Duzib248G0795, Duzib147G0414, Duzib084G1064, Duzib170G0623, Duzib192G0429, Duzib150G1482, Duzib192G0107, Duzib170G0034, Duzib192G1029, Duzib114G0763, Duzib187G0978, Duzib264G0806,
Duzib187G0807, Duzib041G0048, Duzib128G0349, Duzib211G0086, Duzib187G1456, Duzib114G0528, Duzib068G1322, Duzib114G0248, Duzib211G0015, Duzib205G1021, Duzib084G0215, Duzib264G0827, Duzib116G0033, Duzib041G0575, Duzib187G1795, Duzib211G0129, Duzib133G0374, Duzib138G0239, Duzib168G1295, Duzib151G0210, Duzib116G0912, Duzib084G0168, Duzib068G0342, Duzib151G0489, Duzib052G0183,
Duzib128G1984, Duzib150G0470, Duzib170G0426, Duzib052G0587, Duzib150G0411, Duzib132G0543, Duzib168G2147, Duzib093G2134, Duzib187G1169, Duzib084G0523, Duzib187G0578, Duzib151G1087, Duzib187G0737, Duzib114G0099, Duzib068G0165, Duzib150G1263, Duzib138G1510, Duzib251G0223, Duzib235G1323, Duzib128G1712, Duzib160G0749, Duzib138G1131, Duzib168G2334, Duzib268G0043, Duzib205G0489,
Duzib084G1316, Duzib268G0675, Duzib168G1847, Duzib187G1492, Duzib132G0898, Duzib147G0135, Duzib235G0316, Duzib084G0740, Duzib268G1286, Duzib251G0575, Duzib132G0207, Duzib116G0429, Duzib187G1499, Duzib168G0966, Duzib187G0613, Duzib128G1126, Duzib205G1129, Duzib235G0735, Duzib205G0222, Duzib150G1476, Duzib041G0180, Duzib084G0943, Duzib170G0097, Duzib132G0603, Duzib248G0874,
Duzib084G0304, Duzib212G0093, Duzib168G0857, Duzib248G1588, Duzib041G0086, Duzib147G1607, Duzib093G1378, Duzib168G2194, Duzib268G0978, Duzib147G0935, Duzib170G1055, Duzib041G0663, Duzib132G0323, Duzib248G0581, Duzib213G0134, Duzib205G1008, Duzib138G1392, Duzib212G0776, Duzib212G0465, Duzib128G1898, Duzib151G0994, Duzib211G0104, Duzib187G0181, Duzib106G0724, Duzib150G0536,
Duzib205G1797, Duzib150G0059, Duzib041G0435, Duzib128G0944, Duzib268G0101, Duzib212G0241, Duzib114G0294, Duzib077G0001, Duzib235G1476, Duzib177G0038, Duzib052G0638, Duzib205G1765, Duzib205G0270, Duzib068G0266, Duzib052G0956, Duzib151G0594, Duzib138G0884, Duzib138G0754, Duzib133G0627, Duzib093G1386, Duzib187G0969, Duzib205G0182, Duzib052G0582, Duzib142G0002, Duzib138G0068,
Duzib170G0903, Duzib093G1330, Duzib147G0855, Duzib128G0173, Duzib132G1216, Duzib138G0837, Duzib205G1210, Duzib264G0529, Duzib093G0769, Duzib093G1223, Duzib068G0620, Duzib138G0672, Duzib132G0685, Duzib177G0011, Duzib041G0059, Duzib052G0215, Duzib116G0188, Duzib170G0778, Duzib068G0072, Duzib187G1502, Duzib235G1012, Duzib128G1536, Duzib168G0114, Duzib147G1088, Duzib268G1365,
Duzib138G0214, Duzib133G0190, Duzib068G0920, Duzib187G1234, Duzib052G0474, Duzib132G0775, Duzib128G1142, Duzib150G1517, Duzib170G0901, Duzib248G0460, Duzib248G0943, Duzib268G0480, Duzib147G0277, Duzib084G0948, Duzib160G0627, Duzib041G0343, Duzib133G1134, Duzib093G0916, Duzib128G0506, Duzib093G1014, Duzib093G1683, Duzib052G0741, Duzib268G1288, Duzib052G1165, Duzib150G1252,
Duzib114G0838, Duzib084G0388, Duzib132G0458, Duzib251G0789, Duzib177G0134, Duzib052G0696, Duzib168G0765, Duzib132G0281, Duzib168G2245, Duzib248G0184, Duzib041G0519, Duzib106G0065, Duzib264G0356, Duzib151G0438, Duzib205G1252, Duzib151G0280, Duzib138G0811, Duzib211G0137, Duzib150G1221, Duzib187G0672, Duzib235G0241, Duzib068G0426, Duzib138G1154, Duzib133G0330, Duzib268G1870,
Duzib150G0201, Duzib168G1532, Duzib132G0559, Duzib168G1689, Duzib132G0828, Duzib205G0474, Duzib041G0468, Duzib160G0641, Duzib052G0098, Duzib084G0710, Duzib084G1402, Duzib128G1645, Duzib268G1423, Duzib192G0374, Duzib205G0055, Duzib138G1425, Duzib133G1479, Duzib264G0673, Duzib268G1808, Duzib168G1736, Duzib106G0877, Duzib147G1151, Duzib151G0345, Duzib052G0739, Duzib205G0079,
Duzib248G0223, Duzib068G0840, Duzib251G0374, Duzib068G0155, Duzib248G1075, Duzib268G0588, Duzib114G0836, Duzib138G0543, Duzib170G0840, Duzib116G0516, Duzib205G0227, Duzib128G0157, Duzib168G0664, Duzib116G0643, Duzib133G0016, Duzib187G1850, Duzib235G1390, Duzib114G0374, Duzib116G0518, Duzib114G0155, Duzib114G0076, Duzib177G0045, Duzib150G1176, Duzib068G0240, Duzib213G0404,
Duzib084G1333, Duzib211G0634, Duzib128G1754, Duzib133G0453, Duzib187G0702, Duzib170G0690, Duzib114G0581, Duzib128G1666, Duzib146G0001, Duzib151G0866, Duzib068G0167, Duzib187G0763, Duzib248G0783, Duzib133G0890, Duzib138G1580, Duzib132G0314, Duzib251G0065, Duzib251G0084, Duzib151G0463, Duzib128G0719, Duzib151G0693, Duzib248G1462, Duzib251G0134, Duzib147G1508, Duzib093G2239,
Duzib084G0240, Duzib168G0359, Duzib187G0375, Duzib168G0113, Duzib168G1859, Duzib093G0965, Duzib052G1241, Duzib068G1013, Duzib205G0498, Duzib213G0448, Duzib133G1253, Duzib160G0277, Duzib116G0775, Duzib133G1292, Duzib128G0866, Duzib168G1703, Duzib041G0780, Duzib133G0332, Duzib114G0211, Duzib084G1413, Duzib052G0151, Duzib116G0110, Duzib068G1473, Duzib170G0563, Duzib192G0116,
Duzib248G1473, Duzib212G0570, Duzib268G0052, Duzib212G1047, Duzib177G0111, Duzib170G0236, Duzib264G0452, Duzib168G1400, Duzib235G0546, Duzib084G1130, Duzib177G1008, Duzib106G1889, Duzib168G0298, Duzib168G0636, Duzib177G0477, Duzib248G1117, Duzib041G0108, Duzib187G1254, Duzib084G0363, Duzib150G0662, Duzib187G1914, Duzib133G1519, Duzib151G0622, Duzib160G0746, Duzib264G1199,
Duzib264G0006, Duzib268G1007, Duzib212G0377, Duzib213G1038, Duzib177G0123, Duzib138G0373, Duzib168G0047, Duzib235G1136, Duzib138G0240, Duzib248G1057, Duzib187G0260, Duzib187G0785, Duzib268G1419, Duzib093G0150, Duzib205G1220, Duzib132G0810, Duzib235G0773, Duzib052G0002, Duzib132G0413, Duzib132G0010, Duzib147G0802, Duzib106G1966, Duzib068G1157, Duzib128G1609, Duzib268G1847,
Duzib213G0165, Duzib132G0520, Duzib132G0143, Duzib093G0358, Duzib187G1356, Duzib084G0674, Duzib147G0899, Duzib084G1015, Duzib251G0579, Duzib132G0420, Duzib170G0175, Duzib052G1211, Duzib106G1453, Duzib128G1734, Duzib068G1241, Duzib150G0594, Duzib205G0273, Duzib187G1800, Duzib138G1591, Duzib168G1460, Duzib177G0295, Duzib114G0061, Duzib041G0737, Duzib147G1685, Duzib150G0271,
Duzib177G0807, Duzib211G0063, Duzib187G0806, Duzib168G1396, Duzib187G1159, Duzib084G1037, Duzib052G1032, Duzib106G1798, Duzib106G1149, Duzib205G1351, Duzib205G0035, Duzib093G0199, Duzib205G0648, Duzib168G0038, Duzib093G0010, Duzib268G0687, Duzib106G1838, Duzib133G1158, Duzib128G1864, Duzib132G1173, Duzib251G0620, Duzib151G1099, Duzib147G0721, Duzib114G0985, Duzib205G0903,
Duzib168G0089, Duzib187G1924, Duzib170G0020, Duzib187G1020, Duzib132G0512, Duzib264G1200, Duzib041G0672, Duzib128G0828, Duzib177G0672, Duzib248G0393, Duzib116G0055, Duzib212G0655, Duzib205G0582, Duzib268G1697, Duzib041G0659, Duzib128G1381, Duzib192G0506, Duzib132G1111, Duzib170G0350, Duzib187G1732, Duzib160G0229, Duzib116G0779, Duzib168G0177, Duzib147G1097, Duzib114G0271,
Duzib168G1257, Duzib251G0314, Duzib052G0104, Duzib205G0318, Duzib187G1894, Duzib116G0743, Duzib187G0817, Duzib150G0713, Duzib235G1375, Duzib116G0701, Duzib106G0543, Duzib150G0017, Duzib128G0014, Duzib052G0986, Duzib205G0841, Duzib093G1905, Duzib151G1035, Duzib264G1017, Duzib168G1676, Duzib128G1545, Duzib147G1644, Duzib133G0957, Duzib084G1044, Duzib268G0661, Duzib205G1438,
Duzib177G0176, Duzib235G1455, Duzib187G0904, Duzib168G1491, Duzib235G1249, Duzib168G0879, Duzib093G0597, Duzib268G0678, Duzib133G0455, Duzib114G1001, Duzib224G0002, Duzib268G1833, Duzib177G0605, Duzib084G1445, Duzib150G0895, Duzib177G0297, Duzib114G0310, Duzib264G0148, Duzib212G0854, Duzib248G1126, Duzib205G0480, Duzib187G1102, Duzib106G0485, Duzib248G1610, Duzib168G1391,
Duzib187G1949, Duzib168G1380, Duzib248G0664, Duzib151G0522, Duzib114G0362, Duzib151G0264, Duzib151G0681, Duzib151G0839, Duzib068G1285, Duzib068G0953, Duzib170G1136, Duzib212G0209, Duzib138G1779, Duzib177G0278, Duzib041G0744, Duzib264G0038, Duzib052G0103, Duzib177G1150, Duzib248G0195, Duzib235G0437, Duzib132G0706, Duzib268G1347, Duzib147G1289, Duzib128G0793, Duzib052G0742,
Duzib268G1135, Duzib133G0268, Duzib235G0389, Duzib084G0209, Duzib170G0528, Duzib138G0061, Duzib205G0160, Duzib093G0514, Duzib235G1413, Duzib168G0093, Duzib132G0162, Duzib168G0116, Duzib116G0795, Duzib251G0070, Duzib251G0156, Duzib168G0877, Duzib160G0666, Duzib168G2215, Duzib138G0799, Duzib150G1586, Duzib114G0240, Duzib168G1806, Duzib192G0413, Duzib151G0388, Duzib211G0351,
Duzib068G0664, Duzib147G1244, Duzib151G0503, Duzib093G1924, Duzib091G0001, Duzib212G0640, Duzib248G1049, Duzib052G1160, Duzib093G0746, Duzib170G1076, Duzib114G0694, Duzib168G0880, Duzib150G0033, Duzib068G1194, Duzib093G0108, Duzib177G0652, Duzib150G0610, Duzib114G0043, Duzib213G0117, Duzib106G0263, Duzib213G0834, Duzib041G0347, Duzib235G0940, Duzib151G0255, Duzib084G1415,
Duzib128G0858, Duzib106G0861, Duzib192G0738, Duzib205G1776, Duzib116G0369, Duzib138G1507, Duzib068G0039, Duzib205G0426, Duzib084G1345, Duzib168G1910, Duzib138G1527, Duzib205G0685, Duzib168G1981, Duzib084G1296, Duzib093G1062, Duzib268G0750, Duzib068G1149, Duzib187G1108, Duzib205G1454, Duzib106G0227, Duzib093G2173, Duzib268G0092, Duzib168G2041, Duzib128G1042, Duzib268G1234,
Duzib133G0494, Duzib268G0628, Duzib138G1112

Solute transport > channels (271):
Duzib041G0096 Duzib041G0248 Duzib041G0668 Duzib041G0751 Duzib052G0150 Duzib052G0230 Duzib052G0259 Duzib052G0260 Duzib052G0292 Duzib052G0897 Duzib052G1170 Duzib052G1219 Duzib068G0033 Duzib068G0203 Duzib068G0282 Duzib068G0414 Duzib068G0498 Duzib068G0513 Duzib068G0797 Duzib068G0991 Duzib068G1020 Duzib068G1065 Duzib084G0001 Duzib084G0135 Duzib084G0250
Duzib084G0385 Duzib084G1058 Duzib084G1203 Duzib084G1220 Duzib084G1280 Duzib093G0012 Duzib093G0054 Duzib093G0080 Duzib093G0251 Duzib093G0326 Duzib093G0444 Duzib093G0609 Duzib093G0743 Duzib093G0811 Duzib093G0873 Duzib093G1020 Duzib093G1044 Duzib093G1133 Duzib093G1323 Duzib093G1370 Duzib093G1541 Duzib093G2047 Duzib093G2107 Duzib106G0130 Duzib106G0359
Duzib106G0400 Duzib106G0697 Duzib106G0982 Duzib106G1226 Duzib106G1420 Duzib106G1557 Duzib106G1645 Duzib114G0033 Duzib114G0121 Duzib114G0172 Duzib114G0427 Duzib114G0616 Duzib116G0479 Duzib116G0521 Duzib116G0656 Duzib128G0051 Duzib128G0073 Duzib128G0160 Duzib128G0201 Duzib128G0273 Duzib128G0658 Duzib128G0855 Duzib128G0865 Duzib128G1031 Duzib128G1306
Duzib128G1360 Duzib128G1604 Duzib132G0159 Duzib132G0194 Duzib132G0476 Duzib132G0709 Duzib132G0758 Duzib132G0814 Duzib132G0844 Duzib132G0905 Duzib132G1019 Duzib132G1130 Duzib132G1162 Duzib133G0136 Duzib133G0231 Duzib133G0256 Duzib133G0298 Duzib133G0333 Duzib133G0750 Duzib133G0779 Duzib133G0966 Duzib133G0991 Duzib138G0035 Duzib138G0107 Duzib138G0130
Duzib138G0151 Duzib138G0183 Duzib138G0486 Duzib138G0507 Duzib138G0654 Duzib138G0787 Duzib138G0822 Duzib138G0959 Duzib138G1330 Duzib138G1352 Duzib138G1448 Duzib138G1627 Duzib147G0065 Duzib147G0202 Duzib147G0252 Duzib147G0391 Duzib147G0440 Duzib147G0505 Duzib147G0514 Duzib147G0578 Duzib147G0583 Duzib147G0615 Duzib147G0690 Duzib147G0988 Duzib147G1029
Duzib147G1132 Duzib147G1254 Duzib147G1303 Duzib147G1532 Duzib147G1533 Duzib147G1673 Duzib150G0128 Duzib150G0137 Duzib150G0413 Duzib150G0599 Duzib150G0609 Duzib150G0621 Duzib150G0747 Duzib150G0826 Duzib150G0920 Duzib150G0963 Duzib150G1027 Duzib150G1186 Duzib150G1216 Duzib150G1233 Duzib150G1240 Duzib151G0246 Duzib151G0366 Duzib151G0945 Duzib160G0093
Duzib160G0543 Duzib160G0631 Duzib160G0692 Duzib160G0740 Duzib160G0759 Duzib168G0069 Duzib168G0073 Duzib168G0399 Duzib168G0544 Duzib168G0656 Duzib168G0731 Duzib168G0817 Duzib168G0996 Duzib168G1047 Duzib168G1078 Duzib168G1148 Duzib168G1288 Duzib168G1499 Duzib168G1529 Duzib168G1546 Duzib168G1620 Duzib168G1641 Duzib168G1846 Duzib168G1864 Duzib168G2086
Duzib170G0043 Duzib170G0061 Duzib170G0338 Duzib170G0388 Duzib170G0389 Duzib170G0418 Duzib170G0462 Duzib177G0094 Duzib177G0642 Duzib177G0778 Duzib177G0863 Duzib187G0159 Duzib187G0198 Duzib187G0551 Duzib187G0593 Duzib187G0671 Duzib187G0746 Duzib187G0881 Duzib187G1271 Duzib187G1279 Duzib187G1337 Duzib187G1403 Duzib187G1649 Duzib187G1843 Duzib187G1941
Duzib192G0036 Duzib192G0301 Duzib192G0499 Duzib192G0558 Duzib192G0606 Duzib192G0638 Duzib192G0801 Duzib192G0862 Duzib192G1023 Duzib205G0286 Duzib205G0529 Duzib205G0619 Duzib205G0737 Duzib205G0827 Duzib205G0955 Duzib205G1557 Duzib205G1635 Duzib205G1755 Duzib205G1884 Duzib205G1924 Duzib205G2037 Duzib211G0027 Duzib211G0422 Duzib211G0441 Duzib212G0871
Duzib213G0187 Duzib213G0558 Duzib213G0596 Duzib213G0694 Duzib213G0743 Duzib235G0012 Duzib235G0091 Duzib235G0139 Duzib235G0162 Duzib235G0200 Duzib235G0378 Duzib235G0564 Duzib235G0589 Duzib235G0777 Duzib235G1233 Duzib235G1314 Duzib235G1320 Duzib235G1355 Duzib235G1367 Duzib248G0084 Duzib248G0429 Duzib248G0672 Duzib248G0759 Duzib248G1525 Duzib248G1552
Duzib251G0143 Duzib251G0215 Duzib251G0263 Duzib251G0319 Duzib251G0761 Duzib264G0224 Duzib264G0248 Duzib264G0545 Duzib264G0614 Duzib264G0759 Duzib264G0783 Duzib264G0936 Duzib264G0985 Duzib264G1031 Duzib264G1160 Duzib268G0176 Duzib268G0445 Duzib268G0824 Duzib268G0912 Duzib268G0965 Duzib268G1006

Solute transport > porins (28):
- Duzib041G0269
- Duzib041G0640
- Duzib041G0706
- Duzib052G1235
- Duzib084G0132
- Duzib093G1509
- Duzib093G1712
- Duzib106G0036
- Duzib116G0384
- Duzib116G0461
- Duzib132G1002
- Duzib132G1165
- Duzib147G0029
- Duzib147G1242
- Duzib147G1308
- Duzib150G1048
- Duzib168G0237
- Duzib170G1146
- Duzib187G0298
- Duzib187G1487
- Duzib205G0126
- Duzib205G0343
- Duzib205G1594
- Duzib248G1640
- Duzib251G0096
- Duzib251G0511
- Duzib264G0017
- Duzib268G1439

Identifier: 24
Child terms with annotated genes: Solute transport > primary active transport (271); Solute transport > carrier-mediated transport (1153); Solute transport > channels (271); Solute transport > porins (28)
